L-leucine biosynthesis in Mesosutterella multiformis

Class: Amino-acid biosynthesis. Proteins placed by automatic annotation (unreviewed entries).

Sub-pathway: L-leucine from 3-methyl-2-oxobutanoate
Step 1 of 4: 2-isopropylmalate synthase (EC 2.3.3.13). Genes: leuA (MESMUL_02360, A0A388S9D8)
  3-methyl-2-oxobutanoate + acetyl-CoA + H2O = (2S)-2-isopropylmalate + CoA + H(+) [RHEA:21524]
Step 2 of 4: 3-isopropylmalate dehydratase (EC 4.2.1.33). Genes: leuC_1 (MESMUL_00990, A0A388S910), leuD_2 (MESMUL_06950, A0A388SD09), leuC_2 (MESMUL_06940, A0A388SD35), leuD_1 (MESMUL_00980, A0A388SDD1)
  (2R,3S)-3-isopropylmalate = (2S)-2-isopropylmalate [RHEA:32287]
Step 3 of 4: 3-isopropylmalate dehydrogenase (EC 1.1.1.85). Genes: leuB (MESMUL_00970, A0A388SAS2)
  (2R,3S)-3-isopropylmalate + NAD(+) = 4-methyl-2-oxopentanoate + CO2 + NADH [RHEA:32271]
Step 4 of 4: branched-chain-amino-acid transaminase (EC 2.6.1.42). Genes: ilvE (MESMUL_12030, A0A388SEG8)
  L-isoleucine + 2-oxoglutarate = (S)-3-methyl-2-oxopentanoate + L-glutamate [RHEA:24801]
  L-leucine + 2-oxoglutarate = 4-methyl-2-oxopentanoate + L-glutamate [RHEA:18321]
  L-valine + 2-oxoglutarate = 3-methyl-2-oxobutanoate + L-glutamate [RHEA:24813]
